RNA processing > RNA modification > snRNA maturation > DSP snRNA processing complex > component DSP3/SIEL
Chenopodium quinoa, MapMan bin assignment (MapMan store resource 546)

Identifier: 16.2.3.1.3
Parent bin: RNA processing > RNA modification > snRNA maturation > DSP snRNA processing complex

Genes assigned to this bin (3):
- aur62030757-ra
- aur62036404-ra
- aur62044474-ra
